Organism: Rhizobium aethiopicum. Proteins placed by automatic annotation (unreviewed entries).

Sub-pathway: 2-amino-4-hydroxy-6-hydroxymethyl-7,8-dihydropteridine diphosphate from 7,8-dihydroneopterin triphosphate
Step 3 of 4: dihydroneopterin aldolase (EC 4.1.2.25). Genes: GGD53_005202 (A0A7W6VRZ7)
  7,8-dihydroneopterin = 6-hydroxymethyl-7,8-dihydropterin + glycolaldehyde [RHEA:10540]

Sub-pathway: 7,8-dihydrofolate from 2-amino-4-hydroxy-6-hydroxymethyl-7,8-dihydropteridine diphosphate and 4-aminobenzoate
Step 1 of 2: dihydropteroate synthase (EC 2.5.1.15). Genes: GGD53_005201 (A0A7W6VRU2)
  (7,8-dihydropterin-6-yl)methyl diphosphate + 4-aminobenzoate = 7,8-dihydropteroate + diphosphate [RHEA:19949]
Step 2 of 2: tetrahydrofolate synthase (EC 6.3.2.17). Genes: GGD53_001158 (A0A7W6MEH2)
  (6S)-5,6,7,8-tetrahydrofolyl-(gamma-L-Glu)(n) + L-glutamate + ATP = (6S)-5,6,7,8-tetrahydrofolyl-(gamma-L-Glu)(n+1) + ADP + phosphate + H(+) [RHEA:10580]

Not placed at a step:
Other members. Genes: GGD53_005203 (A0A7W6QCG1), GGD53_005743 (A0A7W6QDJ2)

Pathway: tetrahydrofolate biosynthesis (cofactor biosynthesis) in Rhizobium aethiopicum.
